Methane metabolism - Aliarcobacter butzleri RM4018
KEGG pathway abu00680
Organism: Aliarcobacter butzleri RM4018 (Prokaryotes > Bacteria > Campylobacterota > Aliarcobacter)
The steps and any description are KEGG's general ones. This genome's genes are matched to them by orthology.
Class: Metabolism > Energy metabolism

Serine biosynthesis, glycerate-3P => serine (module M00020, partly present)
Step 1: 3-Phospho-D-glycerate => 3-Phosphonooxypyruvate. 3-Phospho-D-glycerate + NAD+ <=> 3-Phosphonooxypyruvate + NADH + H+ (R01513, EC 1.1.1.95). Catalysed by D-3-phosphoglycerate dehydrogenase / 2-oxoglutarate reductase: serA (Abu_2048).
Step 2: 3-Phosphonooxypyruvate => O-Phospho-L-serine. Reaction R04173. No gene is listed for this step.
Step 3: O-Phospho-L-serine => L-Serine. O-Phospho-L-serine + H2O <=> L-Serine + Orthophosphate (R00582, EC 3.1.3.3). Catalysed by phosphoserine phosphatase: serB (Abu_0221).

Formaldehyde assimilation, xylulose monophosphate pathway (module M00344, partly present)
Step 1: Formaldehyde => Glycerone. Reaction R01440. No gene is listed for this step.
Step 2: Glycerone => Glycerone phosphate. Reaction R01011. No gene is listed for this step.
Step 3: Glycerone phosphate <=> D-Fructose 1,6-bisphosphate. D-Fructose 1,6-bisphosphate <=> Glycerone phosphate + D-Glyceraldehyde 3-phosphate (R01068, EC 4.1.2.13). Catalysed by fructose-bisphosphate aldolase, class II: fba (Abu_0377).
Step 4: D-Fructose 1,6-bisphosphate => D-Fructose 6-phosphate. D-Fructose 1,6-bisphosphate + H2O <=> D-Fructose 6-phosphate + Orthophosphate (R00762, EC 3.1.3.11). Catalysed by fructose-1,6-bisphosphatase I: fbp (Abu_1219).

Further reactions
* Glycine => L-Serine. 5,10-Methylenetetrahydrofolate + Glycine + H2O <=> Tetrahydrofolate + L-Serine (R00945, EC 2.1.2.1). Catalysed by glycine hydroxymethyltransferase: glyA1 (Abu_0653), glyA2 (Abu_1460).
* 2-Phospho-D-glycerate <=> Phosphoenolpyruvate. 2-Phospho-D-glycerate <=> Phosphoenolpyruvate + H2O (R00658, EC 4.2.1.11). Catalysed by enolase 1/2/3: eno (Abu_2240).
* Oxaloacetate => (S)-Malate. (S)-Malate + NAD+ <=> Oxaloacetate + NADH + H+ (R00342, EC 1.1.1.37). Catalysed by malate dehydrogenase: mdh (Abu_1315).
* Acetate <=> Acetyl phosphate. ATP + Acetate <=> ADP + Acetyl phosphate (R00315, EC 2.7.2.1). Catalysed by acetate kinase: ackA1 (Abu_0492), ackA2 (Abu_0494), ackA3 (Abu_0496).
* Acetyl phosphate <=> Acetyl-CoA. Acetyl-CoA + Orthophosphate <=> CoA + Acetyl phosphate (R00230, EC 2.3.1.8). Catalysed by phosphate acetyltransferase: pta (Abu_0493).
* Acetate <=> Acetyl-CoA. ATP + Acetate + CoA <=> AMP + Diphosphate + Acetyl-CoA (R00235, EC 6.2.1.1). Catalysed by acetyl-CoA synthetase: Abu_1925.
* (2R)-3-Sulfolactate => 3-Sulfopyruvate. (2R)-3-Sulfolactate + NAD+ <=> 3-Sulfopyruvate + NADH + H+ (R07136, EC 1.1.1.37). Catalysed by malate dehydrogenase: mdh.
* L-Serine => 5,10-Methylenetetrahydromethanopterin. L-Serine + 5,6,7,8-Tetrahydromethanopterin <=> 5,10-Methylenetetrahydromethanopterin + Glycine + H2O (R09099, EC 2.1.2.1). Catalysed by glycine hydroxymethyltransferase: glyA1, glyA2.
* 2-Phospho-D-glycerate <=> 3-Phospho-D-glycerate (R01518, EC 5.4.2.12). Catalysed by 2,3-bisphosphoglycerate-independent phosphoglycerate mutase: pgm (Abu_1900).
* Formate => CO2. Formate + NAD+ <=> H+ + CO2 + NADH (R00519, EC 1.17.1.9). Catalysed by formate dehydrogenase major subunit: Abu_1498, fdhA2 (Abu_1511); formate dehydrogenase iron-sulfur subunit: fdhB1 (Abu_1497), fdhB2 (Abu_1510).
* Methylamine => Formaldehyde. Methylamine + H2O + 2 Amicyanin <=> Formaldehyde + Ammonia + 2 Reduced amicyanin + 2 H+ (R00606, EC 1.4.9.1). Catalysed by quinohemoprotein amine dehydrogenase: Abu_0465.
* Trimethylamine N-oxide => Trimethylamine. Trimethylamine + 2 Ferricytochrome c + H2O <=> Trimethylamine N-oxide + 2 Ferrocytochrome c + 2 H+ (R02560, EC 1.7.2.3). Catalysed by trimethylamine-N-oxide reductase (cytochrome c): bisC (Abu_1143).
